Murein Recycling in Streptomyces coelicolor A3 2
Subsystem of EMBL GEMs Streptomyces coelicolor A3 2, a genome-scale metabolic model of Streptomyces coelicolor A3 2. It holds 21 reactions and 14 genes.
The model file names no subsystems; reactions are grouped by the subsystem or pathway that their identifiers have in BiGG, VMH, KEGG or MetaCyc, so a group may be only a fragment of its pathway.

- D-Alanyl-D-alanine + H2O → 2 D-Alanine in the cytosol. D-alanine-D-alanine dipeptidase (EC 3.4.13.22), encoded by NP_625679.1 or NP_627791.1 or NP_631112.1.
- H2O + Two disacharide linked murein units, pentapeptide crosslinked tetrapeptide (A2pm->D-ala) (middle of chain) → Two linked disacharide pentapeptide and tetrapeptide murein units (uncrosslinked, middle of chain) in the periplasm. Murein D,D-endopeptidase (murein5px4p) (periplasm), encoded by NP_628606.1 or NP_630237.1.
- H2O + Three disacharide linked murein units (tetrapeptide crosslinked tetrapeptide (A2pm->D-ala) & tetrapeptide corsslinked tetrapeptide (A2pm->D-ala)) (middle of chain) → Three disacharide linked murein units (tetrapeptide crosslinked tetrapeptide (A2pm->D-ala), one uncrosslinked tetrapaptide) (middle of chain) in the periplasm. Murein D,D-endopeptidase (murein4px4px4p) (periplasm), encoded by NP_628606.1 or NP_630237.1.
- Three disacharide linked murein units (tetrapeptide crosslinked tetrapeptide (A2pm->D-ala), one uncrosslinked tetrapaptide) (middle of chain) → N-Acetyl-D-glucosamine(anhydrous)N-Acetylmuramyl-tetrapeptide + Two disacharide linked murein units, tetrapeptide corsslinked tetrapeptide (A2pm->D-ala) (middle of chain) in the periplasm. Murein lytic transglycosylase (murein4px4p4p) (periplasm), encoded by NP_628310.1.
- N-Acetyl-D-glucosamine(anhydrous)N-Acetylmuramyl-tetrapeptide [periplasm] + H+ [periplasm] → N-Acetyl-D-glucosamine(anhydrous)N-Acetylmuramyl-tetrapeptide [cytosol] + H+ [cytosol]. GlcNAc-anhMurNAc tetrapeptide transport in via proton symport (periplasm), no gene assigned.
- N-Acetyl-D-glucosamine(anhydrous)N-Acetylmuramyl-tetrapeptide + H2O → L-alanine-D-glutamate-meso-2,6-diaminoheptanedioate-D-alanine + N-Acetyl-D-glucosamine(anhydrous)N-Acetylmuramic acid in the cytosol. N-Acetyl-D-glucosamine(anhydrous)N-Acetylmuramyl-tetrapeptide amidase, encoded by NP_628973.1.
- L-alanine-D-glutamate-meso-2,6-diaminoheptanedioate-D-alanine + H2O → L-alanine-D-glutamate-meso-2,6-diaminoheptanedioate + D-Alanine in the cytosol. Tetrapeptide L,D-carboxypeptidase, no gene assigned.
- L-alanine-D-glutamate-meso-2,6-diaminoheptanedioate + ATP + UDP-N-acetylmuramate → ADP + H+ + Phosphate + UDP-N-acetylmuramoyl-L-alanyl-D-gamma-glutamyl-meso-2,6-diaminopimelate in the cytosol. UDP-N-acetylmuramate:L-alanyl-gamma-D-glutamyl-meso-diaminopimelate ligase, no gene assigned.
- N-Acetyl-D-glucosamine(anhydrous)N-Acetylmuramic acid + H2O → N-Acetyl-D-glucosamine + 1,6-anhydrous-N-Acetylmuramate in the cytosol. N-Acetyl-D-glucosamine(anhydrous)N-Acetylmuramyl beta -1,4-N-acetylglucosaminidase, encoded by NP_630397.1.
- N-Acetyl-D-glucosamine + ATP → N-Acetyl-D-glucosamine 6-phosphate + ADP + H+ in the cytosol. N-acetylglucosamine kinase (EC 2.7.1.59), encoded by NP_625548.1.
- 1,6-anhydrous-N-Acetylmuramate + ATP + H2O → N-acetylmuramate 6-phosphate + ADP + H+ in the cytosol. 1,6-anhydrous-N-Acetylmuramate kinase, encoded by NP_631637.1.
- N-Acetyl-D-glucosamine(anhydrous)N-Acetylmuramyl-tetrapeptide + H2O → N-Acetyl-D-glucosamine + 1,6-anhydrous-N-Acetylmuramyl-tetrapeptide in the cytosol. N-Acetyl-D-glucosamine(anhydrous)N-Acetylmuramyl-tetrapeptide beta -1,4-N-acetylglucosaminidase, encoded by NP_630397.1.
- 1,6-anhydrous-N-Acetylmuramyl-tetrapeptide + H2O → L-alanine-D-glutamate-meso-2,6-diaminoheptanedioate-D-alanine + 1,6-anhydrous-N-Acetylmuramate in the cytosol. Anhydrous-N-Acetylmuramyl-tetrapeptide amidase, encoded by NP_628973.1.
- H2O + Two disacharide linked murein units, tetrapeptide corsslinked tetrapeptide (A2pm->D-ala) (middle of chain) → Two linked disacharide tetrapeptide murein units (uncrosslinked, middle of chain) in the periplasm. Murein D,D-endopeptidase (murein4px4p) (periplasm), encoded by NP_628606.1 or NP_630237.1.
- Two linked disacharide tetrapeptide murein units (uncrosslinked, middle of chain) → 2 N-Acetyl-D-glucosamine(anhydrous)N-Acetylmuramyl-tetrapeptide in the periplasm. Murein lytic transglycosylase (murein4p4p) (periplasm), encoded by NP_628310.1.
- H2O + Two disacharide linked murein units, pentapeptide corsslinked tripeptide (A2pm->A2pm) (middle of chain) → Two linked disacharide pentapeptide and tripeptide murein units (uncrosslinked, middle of chain) in the periplasm. Murein L,D-endopeptidase (murein5px3p) (periplasm), encoded by NP_624857.1 or NP_628445.1 or NP_629863.1 or NP_629960.1.
- Two linked disacharide tetrapeptide and tripeptide murein units (uncrosslinked, middle of chain) → N-Acetyl-D-glucosamine(anhydrous)N-Acetylmuramyl-tripeptide + N-Acetyl-D-glucosamine(anhydrous)N-Acetylmuramyl-tetrapeptide in the periplasm. Murein lytic transglycosylase (murein4p3p) (periplasm), encoded by NP_628310.1.
- N-Acetyl-D-glucosamine(anhydrous)N-Acetylmuramyl-tripeptide [periplasm] + H+ [periplasm] → N-Acetyl-D-glucosamine(anhydrous)N-Acetylmuramyl-tripeptide [cytosol] + H+ [cytosol]. GlcNAc-anhMurNAc tripeptide transport in via proton symport (periplasm), no gene assigned.
- N-Acetyl-D-glucosamine(anhydrous)N-Acetylmuramyl-tripeptide + H2O → L-alanine-D-glutamate-meso-2,6-diaminoheptanedioate + N-Acetyl-D-glucosamine(anhydrous)N-Acetylmuramic acid in the cytosol. N-Acetyl-D-glucosamine(anhydrous)N-Acetylmuramyl-tripeptide amidase, encoded by NP_628973.1.
- N-Acetyl-D-glucosamine(anhydrous)N-Acetylmuramyl-tripeptide + H2O → N-Acetyl-D-glucosamine + 1,6-anhydrous-N-Acetylmuramyl-tripeptide in the cytosol. N-Acetyl-D-glucosamine(anhydrous)N-Acetylmuramyl-tripeptide beta -1,4-N-acetylglucosaminidase, encoded by NP_630397.1.
- 1,6-anhydrous-N-Acetylmuramyl-tripeptide + H2O → L-alanine-D-glutamate-meso-2,6-diaminoheptanedioate + 1,6-anhydrous-N-Acetylmuramate in the cytosol. Anhydrous-N-Acetylmuramyl-tripeptide amidase, encoded by NP_628973.1.

Genes: NP_625548.1, NP_628973.1, NP_630397.1, NP_625679.1, NP_627791.1, NP_631112.1, NP_631637.1, NP_628606.1, NP_630237.1, NP_624857.1, NP_628445.1, NP_629863.1, NP_629960.1, NP_628310.1